Erythritol degradation in Acetobacter pomorum

Class: Carbohydrate metabolism. Proteins placed by automatic annotation (unreviewed entries).

Member: L-erythrulose-1-phosphate isomerase (EC 5.3.1.33). Genes: tpiA (CSR02_09130, A0A2G4RBF0)
  L-erythrulose 1-phosphate = D-erythrulose 4-phosphate [RHEA:49588]
